L-proline degradation into L-glutamate in Vibrio sinensis

Class: Amino-acid degradation. Proteins placed by automatic annotation (unreviewed entries).

Sub-pathway: L-glutamate from L-proline
Step 2 of 2: L-glutamate gamma-semialdehyde dehydrogenase (EC 1.2.1.88); proline dehydrogenase (EC 1.5.5.2). Genes: putA (DZ860_14785, A0A3A6QNJ1)
  L-glutamate 5-semialdehyde + NAD(+) + H2O = L-glutamate + NADH + 2 H(+) [RHEA:30235]
  L-proline + a quinone = (S)-1-pyrroline-5-carboxylate + a quinol + H(+) [RHEA:23784]
